Organism: Oryza glumaepatula

Inferred computationally, by protein orthology, from the curated rice pathway; names of forms and residue numbers follow that pathway's proteins.

Steps:

Step 1: Homoserine O-acetyltransferase
Reaction: homoserine + Ac-CoA => O-acetyl-L-homoserine + CoA-SH
Location: cytosol
Enzyme or catalyst: homoserine O-acetyltransferase, homoserine O-acetyltransferase activity (EC 2.3.1.31)
Where:
  homoserine = L-homoserine
  Ac-CoA = acetyl-CoA(4-)
  CoA-SH = coenzyme A(4-)
  homoserine O-acetyltransferase = any of OGLUM02G30200, OGLUM01G27740

Members (2): OGLUM01G27740, OGLUM02G30200

These steps make up the pathway: Homocysteine biosynthesis
Plant Reactome R-OGU-1119450; GO: obsolete homocysteine biosynthetic process (GO:0071268)

Parent pathway: Amino acid biosynthesis